Cell cycle organisation > DNA replication > elongation > DNA polymerase alpha complex > primase component POLA4
Chenopodium quinoa, MapMan bin assignment (PLAZA 5.0)

Identifier: 13.2.3.1.4
Parent bin: Cell cycle organisation > DNA replication > elongation > DNA polymerase alpha complex

Genes assigned to this bin (2):
- AUR62019828
- AUR62010830
